Pyridoxine 5'-phosphate biosynthesis in Streptomyces laurentii

Class: Cofactor biosynthesis. Proteins placed by automatic annotation (unreviewed entries).

Sub-pathway: pyridoxine 5'-phosphate from D-erythrose 4-phosphate
Step 3 of 5: phosphoserine transaminase (EC 2.6.1.52). Genes: serC (SLA_4288, A0A160P2Z5)
  O-phospho-L-serine + 2-oxoglutarate = 3-phosphooxypyruvate + L-glutamate [RHEA:14329]
  4-(phosphooxy)-L-threonine + 2-oxoglutarate = (R)-3-hydroxy-2-oxo-4-phosphooxybutanoate + L-glutamate [RHEA:16573]
